A KEGG organism pathway
Organism: Nitrosopumilus ureiphilus (Prokaryotes > Archaea > Nitrososphaerota > Nitrosopumilus)
Genes are placed on KEGG's reference pathway by orthology. The organism may not use every step.

[Reactions]
  trans-3-Chloro-2-propene-1-ol => trans-3-Chloroallyl aldehyde. trans-3-Chloro-2-propene-1-ol + NAD+ <=> trans-3-Chloroallyl aldehyde + NADH + H+ (R05233, EC 1.1.1.1). Catalysed by alcohol dehydrogenase, propanol-preferring: C5F50_03800, C5F50_09145.
  cis-3-Chloro-2-propene-1-ol => cis-3-Chloroallyl aldehyde. cis-3-Chloro-2-propene-1-ol + NAD+ <=> cis-3-Chloroallyl aldehyde + NADH + H+ (R05234, EC 1.1.1.1). Catalysed by alcohol dehydrogenase, propanol-preferring: C5F50_03800, C5F50_09145.

Name of this pathway: Chloroalkane and chloroalkene degradation - Nitrosopumilus ureiphilus
KEGG pathway nue00625
Class: Metabolism > Xenobiotics biodegradation and metabolism
